A KEGG organism pathway
Organism: Xanthomonas citri subsp. citri 306 (Prokaryotes > Bacteria > other Gammaproteobacteria > Xanthomonas)
The steps and any description are KEGG's general ones. This genome's genes are matched to them by orthology.

Reactions
- L-Glutamate => 2-Oxoglutarate. L-Glutamate + NAD+ + H2O <=> 2-Oxoglutarate + Ammonia + NADH + H+ (R00243, EC 1.4.1.2). Catalysed by glutamate dehydrogenase: J151_02671.
- Taurine => 5-L-Glutamyl-taurine. (5-L-Glutamyl)-peptide + Taurine <=> Peptide + 5-L-Glutamyl-taurine (R01687, EC 2.3.2.2). Catalysed by gamma-glutamyltranspeptidase / glutathione hydrolase: J151_02700, J151_03636.

This pathway is Taurine and hypotaurine metabolism - Xanthomonas citri subsp. citri 306.
KEGG pathway xct00430
Class: Metabolism > Metabolism of other amino acids
